Riboflavin biosynthesis in Penicillium ucsense

Class: Cofactor biosynthesis. Proteins placed by automatic annotation (unreviewed entries).

Sub-pathway: 2-hydroxy-3-oxobutyl phosphate from D-ribulose 5-phosphate
Step 1 of 1: 3,4-dihydroxy-2-butanone-4-phosphate synthase (EC 4.1.99.12). Genes: PECM_006476 (A0A8J8W0Z8)
  D-ribulose 5-phosphate = (2S)-2-hydroxy-3-oxobutyl phosphate + formate + H(+) [RHEA:18457]

Sub-pathway: riboflavin from 2-hydroxy-3-oxobutyl phosphate and 5-amino-6-(D-ribitylamino)uracil
Step 1 of 2: 6,7-dimethyl-8-ribityllumazine synthase (EC 2.5.1.78). Genes: PECM_002253 (A0A8J8VWQ5)
  (2S)-2-hydroxy-3-oxobutyl phosphate + 5-amino-6-(D-ribitylamino)uracil = 6,7-dimethyl-8-(1-D-ribityl)lumazine + phosphate + 2 H2O + H(+) [RHEA:26152]
